Organism: Setaria viridis. Proteins placed by automatic annotation (unreviewed entries).

Sub-pathway: prephenate from chorismate
Step 1 of 1: chorismate mutase (EC 5.4.99.5). Genes: SEVIR_6G169400v2 (A0A4U6U4H2), SEVIR_5G332600v2 (A0A4U6UL08), SEVIR_1G061900v2 (A0A4U6W5G1)
  chorismate = prephenate [RHEA:13897]

Pathway: prephenate biosynthesis (metabolic intermediate biosynthesis) in Setaria viridis.
